Purine metabolism and related disorders
Organism: Pan troglodytes. WikiPathways WP4224.
This pathway was inferred from Homo sapiens pathway WP4224.gpml (WP4224_r140400) with a 92.0% conversion rate.
Classified as: disease pathway; purine metabolic pathway; adenylosuccinase lyase deficiency; Lesch-Nyhan syndrome; inborn error of purine-pyrimidine metabolism pathway; adenine phosphoribosyltransferase deficiency; xanthinuria type II pathway; mitochondrial DNA depletion syndrome 3; purine nucleoside phosphorylase deficiency pathway; adenosine deaminase deficiency; adenosine monophosphate deaminase deficiency pathway; Lesch-Nyhan syndrome pathway

Overview of purine metabolism and related diseases. Disorders resulting from an enzyme defect are highlighted in pink, metabolic markers are highlighted in red. Arrows indicate the directionality of chemical conversions.

On the right, the biosynthesis of IMP is depicted in more detail (adapted from: https://en.wikipedia.org/wiki/Purine_metabolism).
The color scheme for this part of the pathway is as follows: enzymes (black), coenzymes (light orange), regular substrates/metabolites (blue), additional substrates (dark green), metal ions(turquoise), inorganic molecules (light purple).

This pathway was inspired by Ed. 5, Chapter 13 from the book of Blau (Ed. 4 Chapter 41) (ISBN 9783030677268). A similar version without the disorders and with biomarkers visualised with arrows can be found here.

Proteins on this pathway have targeted assays available vH₂Oia the CPTAC Assay Portal

How the pathway is wired (the order is not curated; it follows the arrows of the diagram):
1. [MOCO biosynthesis] -> Moco (inactive)
2. Moco (inactive) => Moco (active) (catalysed by MOCOS; linked disease: Xanthinuria, type II; Rhea 42637; PMID 23539623)
3. Moco (active) binds Moco:XDH complex
4. Moco (active) binds Moco:AOX1 complex
5. auglurant -| GRM5 (negative allosteric modulator; PMID 28939686)
6. auglurant => 6-oxopyrimidine (M1) (catalysed by Moco:XDH complex, Moco:AOX1 complex; Oxidation; PMID 28939686)
7. [Methionine metabolism and disorders] -> Methionine
8. Ribose-5-P => PRPP + Phosphoribosylpyrophosphate synthetase superactivity (catalysed by PRPS1, PRPPs; linked disease: Phosphoribosylpyrophosphate synthetase 1 defects)
9. PRPP -> 5-PRA (dashed line)
10. PRPP => SAICARP (dashed line)
11. 5-PRA + (ATP, Gln) + Mg²⁺ => GAR + (ADP, P(i)) (catalysed by GART(E1); Rhea 17454; This reaction will be updated by Rhea end of July)
12. GAR + N(10)-formyl-THF => FGAR + THF (catalysed by GART(E2); Rhea 15054)
13. FGAR + (ATP, Gln, H₂O) + Mg²⁺ => FGAM + (ADP, Glu, P(i)) (catalysed by PFAS; Rhea 17130)
14. FGAM + ATP + Mg²⁺ => AIR + (ADP, P(i)) (catalysed by GART(E3); Rhea 23032)
15. AIR + (ATP, HCO3 -) + Mg²⁺ => CAIR + (ADP, P(i)) (catalysed by PAICS; Rhea 10794)
16. CAIR => AIR (Rhea 10793)
17. CAIR + (ATP, Asp) + Mg²⁺ => SACAIR + (ADP, P(i)) (catalysed by PAICS; Rhea 22629)
18. SACAIR => CAIR (Rhea 22630)
19. SACAIR => AICARP + Fumarate (catalysed by ADSL; Rhea 23921)
20. AICARP -> AICARP (dashed line)
21. AICARP => AICA-riboside
22. AICARP => FAICARP (catalysed by ATIC; linked disease: AICAr transformylase/ IMP cyclohydrolase deficiency; Rhea 22193)
23. FAICARP => IMP (catalysed by ATIC; linked disease: AICAr transformylase/ IMP cyclohydrolase deficiency; Rhea 18447)
24. IMP => S-AMP (catalysed by ADSS2; Rhea 15754)
25. IMP => XMP (catalysed by IMPDH1; linked disease: IMP dehydrogenase deficiency; Rhea 11709)
26. IMP => Inosine (Rhea 27719)
27. S-AMP => Succinyladenosine
28. S-AMP => AMP (catalysed by ADSL; linked disease: Adenyl- succinate lyase deficiency; Rhea 16854)
29. AMP => ADP (Rhea 11462)
30. AMP => IMP (catalysed by AMPD1; linked disease: AMP deaminase deficiency; Rhea 14778)
31. AMP => Adenosine (Rhea 29376)
32. ADP => ATP (Rhea 30657)
33. ADP => dADP (catalysed by RR, RRM2B; linked disease: Mitochondrial ribonucleotide reductase subunit 2 deficiency; Rhea 28036)
34. ATP + Methionine => SAM (catalysed by MAT2A; Rhea 21081)
35. dADP => dATP (Rhea 27675)
36. dADP => dAMP (Rhea 23102)
37. dAMP => 2'-Deoxyadenosine (Rhea 29372)
38. 2'-Deoxyadenosine => Adenine + 2'-deoxyinosine (catalysed by PNP; Rhea 27743)
39. Adenine => AMP (catalysed by APRT; linked disease: Adenine phospho- ribosyltransferase deficiency; Rhea 16611)
40. Adenine => 2,8-Dihydroxyadenine (catalysed by XDH)
41. Adenosine => Inosine (catalysed by ADA; linked disease: Adenosine deaminase deficiency; Rhea 24409)
42. Adenosine => Adenine (catalysed by PNP; linked disease: Purine nucleoside phosphorylase deficiency; Rhea 18670)
43. Inosine => Hypoxanthine (catalysed by PNP; linked disease: Purine nucleoside phosphorylase deficiency; Rhea 16658)
44. Hypoxanthine => IMP (catalysed by HPRT1; linked disease: Lesch-Nyhan Syndrome, Kelley-Seegmiller syndrome; Rhea 17975)
45. Hypoxanthine => Xanthine (catalysed by XDH; linked disease: Xanthinuria, Type I; Rhea 24671)
46. Xanthine => Urate (catalysed by XDH; linked disease: Xanthinuria, Type I; Rhea 16670)
47. XMP => GMP (Rhea 18302)
48. XMP => Xanthosine (Rhea 28531)
49. GMP => GDP (Rhea 20781)
50. GMP => Guanosine (Rhea 27715)
51. GDP => GTP (Rhea 29865)
52. GDP => dGDP (catalysed by RR; Rhea 28032)
53. dGDP => dGTP (Rhea 27691)
54. dGDP => dGMP (Rhea 12699)
55. dGMP => 2-Deoxyguanosine (Rhea 19203)
56. 2-Deoxyguanosine => dGMP (catalysed by DGUOK; linked disease: Deoxyguanosine kinase deficiency; Rhea 19202)
57. 2-Deoxyguanosine => Guanine (catalysed by PNP; linked disease: Purine nucleoside phosphorylase deficiency; Rhea 27739)
58. Guanine => GMP (catalysed by HPRT1; linked disease: Lesch-Nyhan syndrome; LNS; Rhea 25426)
59. Guanine => Xanthine (Rhea 14666)
60. Guanosine => Guanine (catalysed by PNP; linked disease: Purine nucleoside phosphorylase deficiency; Rhea 13234)
61. Xanthosine => Xanthine (catalysed by PNP; linked disease: Purine nucleoside phosphorylase deficiency; Rhea 27639)
62. SAICARP => SAICA-riboside
63. SAICARP => AICARP (catalysed by ADSL; linked disease: Adenyl- succinate lyase deficiency; Rhea 23921)
64. Glu stimulates GRM5 (Activation of receptor by L-Glu)
65. PRPP + (Gln, H₂O) + Mg²⁺ => 5-PRA + (Glu, P(i)) (catalysed by PPAT; Rhea 14907)
66. Mercaptopurine + SAM => 6-methylthiopurine (catalysed by TPMT; linked disease: Thiopurine S-methyltransferase deficiency; Rhea 12610)
67. RRM2B -> RR (dashed line)
68. ITP => IMP (catalysed by ITPA; linked disease: Inosine triphosphatase deficiency; Rhea 29400)
69. 2'-deoxyinosine => Hypoxanthine (catalysed by PNP; linked disease: Purine nucleoside phosphorylase deficiency; Rhea 27751)

Members (23): MOCOS, AOX1, APRT, RRM2B, ATIC, ADA, ADSL, GRM5, MAT2A, PRPS1, ADSS2, IMPDH1, HPRT1, DGUOK, AMPD1, PNP, ITPA, PPAT, TPMT, XDH, GART, PFAS, PAICS

Compounds: Moco, PRPP, ATP, XMP, Methionine, SAICARP, Mg²⁺, AICA-riboside, 6-oxopyrimidine (M1), 5-PRA, AMP, Xanthosine, 2'-Deoxyadenosine, Inosine, GDP, Ribose-5-P, 6-methylthiopurine, SAICA-riboside, dGDP, Succinyladenosine, dATP, AICARP, 2,8-Dihydroxyadenine, dADP, Adenosine, dAMP, Gln, ITP, Hypoxanthine, Guanosine, auglurant, SAM, S-AMP, H₂O, Xanthine, ADP, GTP, dGTP, Mercaptopurine, Urate, Moco (inactive), Adenine, Guanine, dGMP, FAICARP, 2-Deoxyguanosine, GMP, 2'-deoxyinosine, IMP, GAR, FGAR, FGAM, AIR, CAIR, SACAIR, Glu, P(i), N(10)-formyl-THF, THF, HCO3 -, Asp, Fumarate, Moco (active)

Linked pathways: MOCO biosynthesis; Methionine metabolism and disorders
Diagram labels: Example reaction with AO and XO involved (related to exogeneous metabolism); Example reaction of thiopurine metabolism (related to exogeneous metabolism); 8 steps involved (see right for details); Subunit of
Notes on components:
- Moco: molybdenum, cofactor for XDH and ADO enzymes
- AOX1: Aldehyde oxidase (AO) is a metabolizing enzyme, located in the cytosolic compartment of tissues in many organisms. AO catalyzes the oxidation of aldehydes into carboxylic acid, and in addition, catalyzes the hydrozylation of some heterocycles.[1] It can also catalyze the oxidation of both cytochrome P450 (CYP450) and monoamine oxidase (MAO) intermediate products. AO plays a very important role in the metabolization of numerous drugs.
- AOX1: "Aldehyde oxidase (AO) and xanthine oxidase (XO) belong to a family of molybdo-flavoenzymes that catalyze the oxidation of nitrogen-containing aromatic heterocycles." [PMID:28939686]
- 6-oxopyrimidine (M1): Oxidize version of auglurant, N-(5-fluoropyridin-2-yl)-6-methyl-4-((6-oxo)1,6-dihydropyrimidin-5-yloxy)picolinamide, aka VU0652922; structure drawn based on Fig. 1 [PMID:28939686]
- 5-PRA: ChEBI for 5-phospho-β-D-ribosylamine that is used in the conversion from 5-PRA to GAR. The ChEBI for 5-PRA in the conversion from PRPP to 5-PRA is 58089 (5-phospho-D-ribosylamine)
- ADA: aka Adenosine deaminase
- GRM5: Metabotropic glutamate receptor 5
- ITP: is a nucleoside triphosphate(4−)
- ADSS2: Adenylosuccinate synthetase isozyme 2
- auglurant: VU0424238 (VU238, auglurant) aka N-(5-fluoropyridin-2-yl)-6-methyl-4-(pyrimidin-5-yloxy)picolinamide
- SAM: aka S-adenosyl-L-methionine
- S-AMP: succinyladenosine monophosphate
- H₂O: Inorganic molecules
- Moco (inactive): "In addition to the dithiolene sulfurs of the pterin moiety and two oxo groups, the molybdenum atom of Moco needs the addition of a terminal inorganic sulfur to provide enzyme activity to these enzymes (55). This final step is catalyzed by the Moco sulfurase protein (ABA3 in plants and HMCS in humans) " [PMID:23539623]. HMCS is an alternative name for MOCOS (in UniProt, https://www.uniprot.org/uniprotkb/Q96EN8/entry)
- RR: ribonucleotide reductase
- GAR: ChEBI identifier will be replaced and updated by RHEA end of July
- P(i): Inorganic molecules
- HCO3 -: Inorganic molecules
- XDH: aka Xanthine oxidase; "Aldehyde oxidase (AO) and xanthine oxidase (XO) belong to a family of molybdo-flavoenzymes that catalyze the oxidation of nitrogen-containing aromatic heterocycles." [PMID:28939686]
- Moco (active): "In addition to the dithiolene sulfurs of the pterin moiety and two oxo groups, the molybdenum atom of Moco needs the addition of a terminal inorganic sulfur to provide enzyme activity to these enzymes (55). This final step is catalyzed by the Moco sulfurase protein (ABA3 in plants and HMCS in humans) " [PMID:23539623]. HMCS is an alternative name for MOCOS (in UniProt, https://www.uniprot.org/uniprotkb/Q96EN8/entry)
Literature for components:
- 6-oxopyrimidine (M1): PMID 28939686
- auglurant: PMID 28939686
References:
- R. Mendel (2013) The Molybdenum Cofactor J. Biol. Chem.. PMID 23539623
- Blau, N. et al. (2014) 'Physician's Guide to the Diagnosis, Treatment, and Follow-Up of Inherited Metabolic Diseases, Chapter 41 ISBN 978-3-642-40337-8,. PMID 9783642403361
- Crouch RD et al. (2017) Species-Specific Involvement of Aldehyde Oxidase and Xanthine Oxidase in the Metabolism of the Pyrimidine-Containing mGlu5-Negative Allosteric Modulator VU0424238 (Auglurant). Drug Metab Dispos. PMID 28939686
- Su, H et al. (2014) Chapter 5 Combined Immune Deficiencies https://doi.org/10.1016/B978-0-12-405546-9.00005-4. DOI 10.1016/B978-0-12-405546-9.00005-4